UDP-N-acetyl-D-galactosamine biosynthesis II in Chlorella ohadii
Subsystem of Chlorella Ohadii GEM (fayazsoleymani/c_ohadii_GEM), a genome-scale metabolic model of Chlorella ohadii. It holds 3 reactions and 4 genes.

1. glucosamine-6-phosphate acetyltransferase;glucosamine 6-phosphate N-acetylase;glucosamine-6-phosphate N-acetyltransferase (GLUCOSAMINEPNACETYLTRANS-RXN), EC 2.3.1.4
   acetyl-CoA + D-GLUCOSAMINE-6-P → CoA + N-ACETYL-D-GLUCOSAMINE-6-P + H+  (cytoplasm)
   Genes: KAI7845197.1
   KEGG R02058

2. UDP-N-acetylglucosamine pyrophosphorylase;UDP-N-acetylglucosamine diphosphorylase;N-acetylglucosamine-1-phosphate uridyltransferase;N-acetylglucosamine-1-phosphate uridylyltransferase (NAG1P-URIDYLTRANS-RXN), EC 2.7.7.23
   UTP + H+ + N-acetyl-alpha-D-glucosamine 1-phosphate → diphosphate + UDP-N-acetyl-alpha-D-glucosamine  (cytoplasm)
   Genes: KAI7840151.1
   KEGG R00416

3. glucose-6-phosphate isomerase;phosphoglucose isomerase;phosphohexose isomerase;glucose 6-phosphate isomerase;Glucose-6-phosphate isomerase (PGLUCISOM-RXN), EC 5.3.1.9
   D-glucopyranose-6-phosphate → 6-O-phosphonato-beta-D-fructofuranose  (cytoplasm)
   Genes: KAI7835527.1 and KAI7837397.1
   KEGG R00771 Closed in the default model.

Genes: KAI7845197.1, KAI7840151.1, KAI7835527.1, KAI7837397.1